Organism: Dioscorea rotundata
Source: DrotundataCyc enzyme list, placed on PMN pathways by enzyme name (computationally predicted pathway/genome database)

Reactions in order:
1. baicalin + H2O => baicalein + D-glucopyranuronate (EC 3.2.1.167)
   no enzyme is linked to this step in the database
2. baicalein + hydrogen peroxide => 6,7-dehydrobaicalein + 2 H2O (EC 1.11.1.7)
   enzyme: baicalein peroxidase, encoded by DRNTG_15357, DRNTG_15365, DRNTG_15375

Genes (3): DRNTG_15357, DRNTG_15365, DRNTG_15375

This is the pathway baicalein degradation (hydrogen peroxide detoxification)

Identifier: PWY-7214
Pathway class: Phenylpropanoid Derivative Degradation; Reactive Oxygen Species Degradation
Linked pathways: baicalin -> baicalein metabolism
Expected taxonomic range: Viridiplantae
Expected taxonomic range: Viridiplantae
References: PMID 12232215, 2152793, 20870416, 8593473, 10858442, 9575222, 10473572, 2643477

Summary (from the reference record of this pathway):
The degradation of baicalein, a main flavone found in the genus Scutellaria, is part of a novel and rapid detoxification process of hydrogen peroxide generated in oxidative bursts. Oxidative bursts are caused by mechanical damage or pathogen attacks and constitute a first response in plant defense [PMID 12232215]. Reactive oxygen species (ROS) are known to inhibit spore germination of fungal pathogens and are generally recognized for lowering pathogen viability. However, if not maintained at a non-lethal level hydrogen peroxide may cause irreparable oxidative damage to its host. Except for the hypersensitive response, which causes the death of host cells and creates a barrier against pathogens [PMID 2152793], plants need to keep a low level of ROS through the enzymatic action of peroxidases and catalases [PMID 20870416]. The first step in the pathway is the deglucuronidation of baicalin to baicalein catalyzed by the baicalin β-D-glucuronidase (baicalinase) (see baicalein metabolism), [PMID 8593473], [PMID 10858442]. This reaction produces baicalein which is an potent antifungal and antiviral agent. In addition baicalein is, besides luteolin, also the only substrate for anionic cell-wall associated peroxidases which catalyze its oxidation to 6,7-dehydrobaicalein. Three baicalein specific peroxidases have been cloned and characterized to date [PMID 9575222] [PMID 10473572]. Peroxidase 1 is special in a sense that, upon stress, it not only acts as an enzyme but also as an structural protein that covalently cross-links with lignincellulose and in doing so reinforces the stability of the cell wall. In the presence of hydrogen peroxide peroxidase 1 becomes insoluble, hence, acts like defense-related structural proteins (extensins and proline-rich proteins) [PMID 2643477]. This reaction is catalyzed by peroxidase itself and efficiently consummates hydrogen peroxide. The other two baicalein specific peroxidases (peroxidase 2 and 3) remain soluble upon stress, hence act not as structural proteins but also efficiently detoxify hydrogen peroxide. The pathway is activated in a short time after exposure to stress. It was proposed that the constitutive presence of the peroxidases and the substrates, i.e. baicalein allow for such a rapid response as the peroxidases are not up-regulated under stress [PMID 10473572].
